EMBL GEMs Cellulomonas marina CGMCC 4 6945: genome-scale metabolic model of Cellulomonas marina CGMCC 4 6945
Built automatically with CarveMe from the RefSeq genome (Machado et al. 2018, PMID 30192979).

The model has 1455 reactions, 1046 metabolites and 718 genes. Metabolites by compartment: cytosol 729, periplasm 160, extracellular space 157.
The model file names no subsystems; reactions are grouped by the subsystem or pathway that their identifiers have in BiGG, VMH, KEGG or MetaCyc, so a group may be only a fragment of its pathway.

Subsystems (reactions, genes):
- Exchange and demand reactions: 156, 0
- Transport, Inner Membrane: 113, 46
- Cofactor and Prosthetic Group Biosynthesis: 103, 88
- Cell Envelope Biosynthesis: 101, 40
- Nucleotide Salvage Pathway: 96, 63
- Alternate Carbon Metabolism: 91, 72
- Transport: 72, 71
- Transport, Outer Membrane Porin: 70, 2
- Glycerophospholipid metabolism: 60, 14
- Membrane Lipid Metabolism: 47, 9
- Inorganic Ion Transport and Metabolism: 32, 17
- Transport, extracellular: 26, 18
- Glycolysis / Gluconeogenesis: 25, 33
- Arginine and proline metabolism: 24, 23
- Purine and Pyrimidine Biosynthesis: 22, 23
- Methionine Metabolism: 19, 14
- Tyrosine, Tryptophan, and Phenylalanine Metabolism: 19, 21
- Valine, leucine, and isoleucine metabolism: 18, 15
- Oxidative Phosphorylation: 18, 31
- Transport, Outer Membrane: 17, 2
- Murein Recycling: 14, 4
- Reactions with no subsystem: 14, 6
- Citric Acid Cycle: 13, 17
- Threonine and Lysine Metabolism: 13, 16
- Folate Metabolism: 13, 11
- Pyruvate metabolism: 11, 14
- Nitrogen metabolism: 10, 12
- Histidine metabolism: 10, 10
- Pentose phosphate pathway: 10, 12
- Murein Biosynthesis: 10, 5
- Glycine and Serine Metabolism: 9, 11
- Cysteine Metabolism: 8, 15
- PHAs Metabolism: 6, 1
- Alanine and Aspartate Metabolism: 6, 9
- Lysine metabolism: 6, 4
- Xylan Metabolism: 6, 3
- Anaplerotic Reactions: 6, 6
- Amino acids and related molecules: 5, 3
- Sulfur metabolism: 5, 2
- Carbohydrates and related molecules: 5, 5
- 4 hydroxyphenylacetate catabolism: 5, 1
- Glutamate metabolism: 5, 5
- Nucleotides and nucleic acids: 4, 1
- Vitamins and Cofactor Biosynthesis: 4, 4
- Redox Metabolism: 4, 8
- Methylglyoxal Metabolism: 4, 4
- Fatty Acid Metabolism: 4, 1
- Galactose metabolism: 4, 2
- Lipopolysaccharide Biosynthesis / Recycling: 4, 0
- Butanoate metabolism: 3, 2
- Nucleotide Metabolism: 3, 3
- TCA cycle: 3, 4
- Glycerolipid metabolism: 3, 5
- Pyrimidine metabolism: 3, 2
- Fatty acid activation: 3, 4
- Fructose and mannose metabolism: 3, 1
- Glycine, serine, alanine, and threonine metabolism: 3, 2
- Fatty Acid Degradation: 2, 3
- Propanoate metabolism: 2, 2
- Glycine, serine and threonine metabolism: 2, 2
- Starch and sucrose metabolism: 2, 3
- Aromatic Compound degradation: 2, 1
- Other Amino Acid Metabolism: 2, 0
- Purine metabolism: 2, 1
- Riboflavin metabolism: 2, 2
- Wood Ljungadhl Pathway: 2, 1
- Glucan Metabolism: 2, 1
- Glyoxylate and dicarboxylate metabolism: 2, 3
- Tyrosine metabolism: 2, 1
- Central Metabolism: 2, 3
- Channel-type facilitator: 2, 5
- Sugar Metabolism: 2, 2
- Membrane bioenergetics: 2, 1
- NAD Metabolism: 2, 1
- Biomass and maintenance functions: 2, 4
- Amino Acid Metabolism: 2, 4
- Gluconeogenesis: 2, 3
- Respiration: 2, 2
- Cofactor Metabolism: 2, 2
- Urea cycle and metabolism of amino groups: 1, 1
- Aminosugars metabolism: 1, 1
- Carbohydrate Metabolism: 1, 0
- Pyruvate Met: 1, 1
- Purine synthesis: 1, 0
- IMP Biosynthesis: 1, 2
- Ubiquinone Biosynthesis: 1, 1
- Alternate Carbon and Nitrogen source, Amines and Polyamines Metabolism: 1, 1
- Folate biosynthesis: 1, 0
- UTP/CTP de novo Synthesis: 1, 1
- Valine, leucine and isoleucine degradation: 1, 0
- Methane metabolism: 1, 2
- Photosynthesis: 1, 0
- Putative Transporters: 1, 0
- One carbon pool by folate: 1, 1
- DGLU transport: 1, 0
- Glyoxylate Metabolism: 1, 2
- Respiratory chain: 1, 0
- Laminarine Metabolism: 1, 1
- Inositol phosphate metabolism: 1, 1
- 1 2 Propanediol Catabolism: 1, 1
- Inositol Metabolism: 1, 1
- Nicotinate and nicotinamide metabolism: 1, 1
- Other: 1, 0
- Aromatic Acid Breakdown: 1, 1
- CoA Biosynthesis: 1, 1
- Vitamin B6 metabolism: 1, 1
- Pyridoxine Metabolism: 1, 1
- Raffinose Metabolism: 1, 1
- Alternate Carbon source: 1, 1
- Nucleotides: 1, 2
- Secondary transporters: 1, 0
- Glycogen and sucrose metabolism: 1, 1
- Oxidoreduction of electron transfer metabolites: 1, 1
- Energy Metabolism: 1, 1
- FUM transport: 1, 0
- Lipopolysaccharide biosynthesis: 1, 1
- Cofactor and Prosthetic Group Metabolism: 1, 2
- Tryptophan metabolism: 1, 4
- Aromatic Compounds Degradation, B Ketoadipate pathway: 1, 1

Biomass reaction Biomass reaction: 0.000215957 10-Formyltetrahydrofolate + 0.497466 L-Alanine + 0.000215957 S-Adenosyl-L-methionine + 0.286451 L-Arginine + 0.233442 L-Asparagine + 0.233442 L-Aspartate + 52.4155 ATP + 0.00504062 Calcium + 0.00504062 Chloride + 0.000557809 Coenzyme A + 9.68419e-05 Co2+ + 0.129292 CTP + 0.000686609 Cu2+ + 0.0886878 L-Cysteine + 0.0253397 DATP + 0.0261638 DCTP + 0.0261638 DGTP + 0.0253397 DTTP + 0.000215957 Flavin adenine dinucleotide oxidized + 0.00650293 Fe2+ + 0.00756142 Fe3+ + 0.254849 L-Glutamine + 0.254849 L-Glutamate + 0.59329 Glycine + 0.208303 GTP + 47.0666 H2O + 0.0917461 L-Histidine + 0.281354 L-Isoleucine + 0.189029 Potassium + 0.436303 L-Leucine + 0.332324 L-Lysine + 0.148832 L-Methionine + 0.00840103 Magnesium + 0.000215957 5,10-Methylenetetrahydrofolate + 0.000669178 Mn2+ + 9.68419e-05 Menaquinol 8 + 0.00177318 Nicotinamide adenine dinucleotide + 0.000432883 Nicotinamide adenine dinucleotide phosphate + 0.179414 L-Phenylalanine + 0.214074 L-Proline + 0.000215957 Pyridoxal 5'-phosphate + 0.000215957 Riboflavin + 0.208977 L-Serine + 0.004201 Sulfate + 0.000215957 5,6,7,8-Tetrahydrofolate + 0.000215957 Thiamine diphosphate + 0.245675 L-Threonine + 0.0550478 L-Tryptophan + 0.133541 L-Tyrosine + 0.0968419 Undecaprenyl-diphospho-N-acetylmuramoyl-(N-acetylglucosamine)-L-ala-D-glu-meso-2,6-diaminopimeloyl-D-ala-D-ala + 0.139553 UTP + 0.409798 L-Valine + 0.000330231 Zinc => 52.2462 ADP + 52.2462 H+ + 52.242 Phosphate + 0.749462 Diphosphate